Pathway: Methane metabolism - Actinomyces slackii
KEGG pathway asla00680
Organism: Actinomyces slackii (Prokaryotes > Bacteria > Actinomycetota > Actinomyces)
Derived from the reference map by orthology, which does not show that the pathway is active here.
Class: Metabolism > Energy metabolism

Methane is metabolized principally by methanotrophs and methanogens in the global carbon cycle. Methanotrophs consume methane as the only source of carbon, while methanogens produce methane as a metabolic byproduct. Methylotrophs, which are microorganisms that can obtain energy for growth by oxidizing one-carbon compounds, such as methanol and methane, are situated between methanotrophs and methanogens. Methanogens can obtain energy for growth by converting a limited number of substrates to methane under anaerobic conditions. Three types of methanogenic pathways are known: CO2 to methane, methanol to methane, and acetate to methane. Methanogens use 2-mercaptoethanesulfonate (CoM; coenzyme M) as the terminal methyl carrier in methanogenesis and have four enzymes for CoM biosynthesis. Coenzyme B-Coenzyme M heterodisulfide reductase (Hdr), requiring for the final reaction steps of methanogenic pathway, is divided into two types: cytoplasmic HdrABC in most methanogens and membrane-bound HdrED in Methanosarcina species. In methanotrophs and methyltrophs methane is oxidized to form formaldehyde, which is at the diverging point for further oxidation to CO2 for energy source and assimilation for biosynthesis. There are three pathways that convert formaldehyde to C2 or C3 compounds: serine pathway, ribulose monophosphate pathway, and xylulose monophosphate pathway. The first two pathways are found in prokaryotes and the third is found in yeast. As a special case of methylotrophs, various amines can be used as carbon sources in trimethylamine metabolism.

## Serine biosynthesis, glycerate-3P => serine (module M00020, complete in this genome)
1) 3-Phospho-D-glycerate => 3-Phosphonooxypyruvate. 3-Phospho-D-glycerate + NAD+ <=> 3-Phosphonooxypyruvate + NADH + H+ (R01513, EC 1.1.1.95). Catalysed by D-3-phosphoglycerate dehydrogenase / 2-oxoglutarate reductase: serA (NCTC11923_00513).
2) 3-Phosphonooxypyruvate => O-Phospho-L-serine. O-Phospho-L-serine + 2-Oxoglutarate <=> 3-Phosphonooxypyruvate + L-Glutamate (R04173, EC 2.6.1.52). Catalysed by phosphoserine aminotransferase: serC (NCTC11923_00514).
3) O-Phospho-L-serine => L-Serine. O-Phospho-L-serine + H2O <=> L-Serine + Orthophosphate (R00582, EC 3.1.3.3). Catalysed by phosphoserine phosphatase: serB (NCTC11923_01679).

## Formaldehyde assimilation, ribulose monophosphate pathway (module M00345, partly present)
1) D-Ribulose 5-phosphate + Formaldehyde => D-arabino-Hex-3-ulose 6-phosphate. Reaction R05338. No gene is listed for this step.
2) D-arabino-Hex-3-ulose 6-phosphate => D-Fructose 6-phosphate. Reaction R05339. No gene is listed for this step.
3) D-Fructose 6-phosphate => D-Fructose 1,6-bisphosphate. ATP + D-Fructose 6-phosphate <=> ADP + D-Fructose 1,6-bisphosphate (R00756, EC 2.7.1.11). Catalysed by 6-phosphofructokinase 1: pfkA (NCTC11923_01328); ATP-dependent phosphofructokinase / diphosphate-dependent phosphofructokinase: pfkA1 (NCTC11923_01908).
4) D-Fructose 1,6-bisphosphate <=> D-Glyceraldehyde 3-phosphate. D-Fructose 1,6-bisphosphate <=> Glycerone phosphate + D-Glyceraldehyde 3-phosphate (R01068, EC 4.1.2.13). Catalysed by fructose-bisphosphate aldolase, class II: fba_1 (NCTC11923_00160), fba_2 (NCTC11923_00187).

## Further reactions
* Glycine => L-Serine. 5,10-Methylenetetrahydrofolate + Glycine + H2O <=> Tetrahydrofolate + L-Serine (R00945, EC 2.1.2.1). Catalysed by glycine hydroxymethyltransferase: glyA1 (NCTC11923_01191).
* 2-Phospho-D-glycerate <=> Phosphoenolpyruvate. 2-Phospho-D-glycerate <=> Phosphoenolpyruvate + H2O (R00658, EC 4.2.1.11). Catalysed by enolase 1/2/3: eno (NCTC11923_00136).
* Oxaloacetate => (S)-Malate. (S)-Malate + NAD+ <=> Oxaloacetate + NADH + H+ (R00342, EC 1.1.1.37). Catalysed by malate dehydrogenase: mdh (NCTC11923_01341).
* Acetate <=> Acetyl phosphate. ATP + Acetate <=> ADP + Acetyl phosphate (R00315, EC 2.7.2.1). Catalysed by acetate kinase: ackA (NCTC11923_01109).
* Acetyl phosphate <=> Acetyl-CoA. Acetyl-CoA + Orthophosphate <=> CoA + Acetyl phosphate (R00230, EC 2.3.1.8). Catalysed by phosphate acetyltransferase: pta (NCTC11923_01110).
* Acetate <=> Acetyl-CoA. ATP + Acetate + CoA <=> AMP + Diphosphate + Acetyl-CoA (R00235, EC 6.2.1.1). Catalysed by acetyl-CoA synthetase: acsA (NCTC11923_01273).
* (2R)-3-Sulfolactate => 3-Sulfopyruvate. (2R)-3-Sulfolactate + NAD+ <=> 3-Sulfopyruvate + NADH + H+ (R07136, EC 1.1.1.37). Catalysed by malate dehydrogenase: mdh.
* L-Serine => 5,10-Methylenetetrahydromethanopterin. L-Serine + 5,6,7,8-Tetrahydromethanopterin <=> 5,10-Methylenetetrahydromethanopterin + Glycine + H2O (R09099, EC 2.1.2.1). Catalysed by glycine hydroxymethyltransferase: glyA1.
* 2-Phospho-D-glycerate <=> 3-Phospho-D-glycerate (R01518, EC 5.4.2.11). Catalysed by 2,3-bisphosphoglycerate-dependent phosphoglycerate mutase: gpmA (NCTC11923_00774).

## Compounds on the reference map, across all species
CO2; Pyruvate; Acetyl-CoA; Acetate; Oxaloacetate; Glycine; Glyoxylate; Formate; L-Serine; Formaldehyde; Phosphoenolpyruvate; L-Tyrosine; D-Fructose 6-phosphate; Tetrahydrofolate; Glycerone phosphate; D-Glyceraldehyde 3-phosphate; Methanol; 5,10-Methylenetetrahydrofolate; (S)-Malate; Hydroxypyruvate; Glycerone; 3-Phospho-D-glycerate; D-Ribulose 5-phosphate; Methylamine; Acetyl phosphate; D-Xylulose 5-phosphate; CO; D-Glycerate; 2-Oxoadipate; D-Fructose 1,6-bisphosphate; Tyramine; Dimethylamine; Trimethylamine; Sulfoacetaldehyde; 2-Phospho-D-glycerate; Methanofuran; Coenzyme F420; Formylmethanofuran; O-Phospho-L-serine; S-Formylglutathione; N-Methyl-L-glutamate; Reduced coenzyme F420; Trimethylamine N-oxide; 5,6,7,8-Tetrahydromethanopterin; 5-Formyl-5,6,7,8-tetrahydromethanopterin; Methane; 3-Phosphonooxypyruvate; Coenzyme M; 2-(Methylthio)ethanesulfonate; 5,10-Methenyltetrahydromethanopterin; L-Malyl-CoA; 5,10-Methylenetetrahydromethanopterin; 5-Methyl-5,6,7,8-tetrahydromethanopterin; Coenzyme B; 5-Amino-6-(1-D-ribitylamino)uracil; Coenzyme M 7-mercaptoheptanoylthreonine-phosphate heterodisulfide; 3-Sulfopyruvate; D-arabino-Hex-3-ulose 6-phosphate; (2R)-O-Phospho-3-sulfolactate; (2R)-3-Sulfolactate; S-(Hydroxymethyl)glutathione; (R)-(Homo)2-citrate; 2-Oxopimelate; 2-Oxosuberate; 7-Oxoheptanoic acid; 7-Mercaptoheptanoic acid; 7-Mercaptoheptanoylthreonine; (-)-threo-Iso(homo)2-citrate; (R)-(Homo)3-citrate; (-)-threo-Iso(homo)3-citrate; 5-Methyl-H4SPT; Tetrahydrosarcinapterin; Coenzyme F420-3; Coenzyme F420-1; Coenzyme F420-0; 7,8-Didemethyl-8-hydroxy-5-deazariboflavin; (2S)-Lactyl-2-diphospho-5'-guanosine; (2S)-2-Phospholactate; cis-(Homo)2-aconitate; cis-(Homo)3-aconitate; gamma-Glutamyltyramine; (5-Formylfuran-3-yl)methyl phosphate; [5-(Aminomethyl)furan-3-yl]methyl phosphate; [5-(Aminomethyl)furan-3-yl]methyl diphosphate; (4-{4-[2-(gamma-L-Glutamylamino)ethyl]phenoxymethyl}furan-2-yl)methanamine; 5-Amino-5-(4-hydroxybenzyl)-6-(D-ribitylimino)-5,6-dihydrouracil; Dehydro coenzyme F420-0; Enolpyruvoyl-2-diphospho-5'-guanosine

## Modules complete in this genome
* Serine biosynthesis, glycerate-3P => serine (M00020)

## Related pathways
* Glycolysis / Gluconeogenesis; Pentose phosphate pathway; Glycine, serine and threonine metabolism; Lysine biosynthesis; Glyoxylate and dicarboxylate metabolism; Other carbon fixation pathways; Riboflavin metabolism; Folate biosynthesis; Nitrogen metabolism; Sulfur metabolism
